MapMan bin: Carbohydrate metabolism > nucleotide sugar biosynthesis > UDP-D-galacturonic acid biosynthesis > UDP-D-glucuronic acid 4-epimerase
Species: Ananas comosus
Database: MapMan bin assignment (PLAZA 5.0)
Identifier: 3.13.4.1
Parent bin: Carbohydrate metabolism > nucleotide sugar biosynthesis > UDP-D-galacturonic acid biosynthesis

Genes assigned to this bin (5):
- LOC109710384 (UDP-glucuronate 4-epimerase 6-like)
- LOC109715283 (UDP-glucuronate 4-epimerase 3-like)
- Aco012095
- Aco013863
- LOC109712047 (UDP-glucuronate 4-epimerase 1-like)
